KBase model GCF_000152245.2: Glycolysis / Gluconeogenesis
Organism: Eubacterium callanderi
16 reactions and 25 genes.
The model file names no subsystems; reactions are grouped by the subsystem or pathway that their identifiers have in BiGG, VMH, KEGG or MetaCyc, so a group may be only a fragment of its pathway.

1. ATP:oxaloacetate carboxy-lyase (transphosphorylating;phosphoenolpyruvate-forming) (rxn00247_c0), EC 4.1.1.49
   ATP + Oxaloacetate <-> ADP + CO2 + Phosphoenolpyruvate  (cytosol)
   Genes: ELI_RS03090
   KEGG R00341

2. ATP:pyruvate 2-O-phosphotransferase (rxn00148_c0), EC 2.7.1.40
   ATP + Pyruvate <-> ADP + Phosphoenolpyruvate + H+  (cytosol)
   Genes: pyk [ELI_RS13475]
   KEGG R00200

3. 2-phospho-D-glycerate hydro-lyase (phosphoenolpyruvate-forming) (rxn00459_c0), EC 4.2.1.11
   2-Phospho-D-glycerate <-> H2O + Phosphoenolpyruvate  (cytosol)
   Genes: eno [ELI_RS19530]
   KEGG R00658

4. D-Glyceraldehyde-3-phosphate:NAD+ oxidoreductase(phosphorylating) (rxn00781_c0), EC 1.2.1.12, 1.2.1.59
   NAD + Phosphate + Glyceraldehyde3-phosphate <-> NADH + H+ + 1,3-Bisphospho-D-glycerate  (cytosol)
   Genes: gap [ELI_RS02920]
   KEGG R01061

5. ATP:3-phospho-D-glycerate 1-phosphotransferase (rxn01100_c0), EC 2.7.2.3
   ATP + 3-Phosphoglycerate <-> ADP + 1,3-Bisphospho-D-glycerate  (cytosol)
   Genes: ELI_RS02925
   KEGG R01512

6. 3-Phospho-D-glyceroyl phosphate phosphohydrolase (rxn01103_c0), EC 3.6.1.7
   H2O + 1,3-Bisphospho-D-glycerate -> Phosphate + H+ + 3-Phosphoglycerate  (cytosol)
   Genes: ELI_RS20365
   KEGG R01515

7. 2-Phospho-D-glycerate 2,3-phosphomutase (rxn01106_c0), EC 5.4.2.1, 5.4.2.11, 5.4.2.12
   2-Phospho-D-glycerate <-> 3-Phosphoglycerate  (cytosol)
   Genes: (gpmA [ELI_RS12305] and ELI_RS02155) or gpmI [ELI_RS02935]
   KEGG R01518

8. D-glyceraldehyde-3-phosphate aldose-ketose-isomerase (rxn00747_c0), EC 5.3.1.1
   Glyceraldehyde3-phosphate <-> Glycerone-phosphate  (cytosol)
   Genes: ELI_RS10795 and ELI_RS19160 and ELI_RS20010 and tpiA [ELI_RS02930]
   KEGG R01015

9. glycogen synthase (ADPGlc) (rxn08615_c0), EC 2.4.1.21
   ADPglucose + glycogen(n-1) <-> ADP + Glycogen  (cytosol)
   Genes: glgA [ELI_RS17350]

10. acetyl-CoA:enzyme N6-(dihydrolipoyl)lysine S-acetyltransferase (rxn01871_c0), EC 2.3.1.12
   Acetyl-CoA + Dihydrolipoamide <-> CoA + S-Acetyldihydrolipoamide  (cytosol)
   Genes: ELI_RS20630
   KEGG R02569

11. ATP:beta-D-glucose 6-phosphotransferase (rxn01169_c0), EC 2.7.1.1, 2.7.1.2
   ATP + beta-D-Glucose <-> ADP + H+ + beta-D-Glucose 6-phosphate  (cytosol)
   Genes: ELI_RS19240
   KEGG R01600

12. beta-D-Glucose 6-phosphate ketol-isomerase (rxn02380_c0), EC 5.3.1.9
   beta-D-Glucose 6-phosphate <-> D-fructose-6-phosphate  (cytosol)
   Genes: ELI_RS06615
   KEGG R03321

13. alpha-D-Glucose 6-phosphate ketol-isomerase (rxn01977_c0), EC 5.1.3.15, 5.3.1.9
   D-glucose-6-phosphate <-> beta-D-Glucose 6-phosphate  (cytosol)
   Genes: ELI_RS06615
   KEGG R02739

14. Ethanol:NAD+ oxidoreductase (rxn00543_c0), EC 1.1.1.1, 1.1.1.71
   NAD + Ethanol <-> NADH + H+ + Acetaldehyde  (cytosol)
   Genes: ELI_RS12035 and ELI_RS00165 and ELI_RS15200 and ELI_RS04145 and ELI_RS07035
   KEGG R00754

15. pyruvate:thiamin diphosphate acetaldehydetransferase (decarboxylating) (rxn00011_c0), EC 1.2.4.1, 2.2.1.6, 4.1.1.1
   Pyruvate + TPP + H+ -> CO2 + 2-Hydroxyethyl-ThPP  (cytosol)
   Genes: ilvB [ELI_RS12210] and ilvB [ELI_RS11980] and ilvB [ELI_RS14825] and ilvN [ELI_RS14820]
   KEGG R00014

16. D-glyceraldehyde 3-phosphate:NADP+ oxidoreductase (rxn00779_c0), EC 1.2.1.9
   H2O + NADP + Glyceraldehyde3-phosphate -> NADPH + 2 H+ + 3-Phosphoglycerate  (cytosol)
   Genes: ELI_RS06700
   KEGG R01058

Genes: ELI_RS03090, pyk, gap, ELI_RS06615, ELI_RS10795, ELI_RS19160, ELI_RS20010, tpiA, glgA, ELI_RS20630, ELI_RS19240, ELI_RS02925, gpmA, ELI_RS02155, gpmI, ELI_RS20365, ELI_RS12035, ELI_RS00165, ELI_RS15200, ELI_RS04145, ELI_RS07035, ilvB, ilvN, eno, ELI_RS06700